UDP-alpha-D-glucuronate biosynthesis in Epichloe festucae Fl1

Class: Nucleotide-sugar biosynthesis. Proteins placed by automatic annotation (unreviewed entries).

Sub-pathway: UDP-alpha-D-glucuronate from UDP-alpha-D-glucose
Step 1 of 1: UDP-glucose 6-dehydrogenase (EC 1.1.1.22). Genes: C2857_002880 (A0A7S9KV00)
  UDP-alpha-D-glucose + 2 NAD(+) + H2O = UDP-alpha-D-glucuronate + 2 NADH + 3 H(+) [RHEA:23596]
